Histidine metabolism in Brachyspira intermedia (strain ATCC 51140 / PWS/A)
Subsystem of Path2Models BMID000000140318, a genome-scale metabolic model of Brachyspira intermedia (strain ATCC 51140 / PWS/A). It holds 11 reactions and 13 genes.
The model assigns no subsystems; reactions are grouped by the KEGG pathway of their KEGG reaction, so a group may be only a fragment of its pathway. Arrows are two-way because the pipeline did not curate directions.

1. 4-imidazolone-5-propanoate amidohydrolase (MNXR55662_i), EC 3.5.2.7
   H(+) + H2O + 4-Imidazolone-5-propanoate ⇌ H(+) + N-formimidoyl-L-glutamate(1-)  (intracellular)
   Genes: hutI [Bint_1037]

2. 1-(5-phospho-D-ribosyl)-ATP:diphosphate phospho-alpha-D-ribosyl-transferase (MNXR55088_i), EC 2.4.2.17
   ATP + 5-phosphoribosyl diphosphate ⇌ diphosphate(3-) + 1-(5-phospho-D-ribosyl)-ATP  (intracellular)
   Genes: BINT_RS11540 [Bint_2343] or hisG [Bint_2345]

3. Phosphoribosyl-ATP pyrophosphohydrolase (MNXR4426_i), EC 3.6.1.31
   H(+) + diphosphate(3-) + 1-(5-phosphoribosyl)-5'-AMP ⇌ 1-(5-phospho-D-ribosyl)-ATP + H2O  (intracellular)
   Genes: hisIE [Bint_2554]

4. 5-Amino-2-oxopentanoate:2-oxoglutarate aminotransferase (MNXR31722_i), EC 2.6.1.9
   3-(imidazol-4-yl)-2-oxopropyl phosphate(2-) + L-glutamate ⇌ L-histidinol phosphate(1-) + 2-oxoglutarate  (intracellular)
   Genes: BINT_RS12965 [Bint_2630] or hisC [Bint_2891]

5. L-Histidinol-phosphate phosphohydrolase (MNXR2969_i), EC 3.1.3.15
   L-histidinol(1+) + phosphate ⇌ L-histidinol phosphate(1-) + H2O  (intracellular)
   Genes: BINT_RS01085 [Bint_0224] or BINT_RS09825 [Bint_1989]

6. D-erythro-1-(Imidazol-4-yl)glycerol 3-phosphate hydro-lyase (MNXR3090_i), EC 4.2.1.19
   3-(imidazol-4-yl)-2-oxopropyl phosphate(2-) + H2O ⇌ D-erythro-1-(imidazol-4-yl)glycerol 3-phosphate(2-)  (intracellular)
   Genes: hisB [Bint_0385]

7. R04558 (MNXR31741_i), EC 2.4.2.-, 4.1.3.-
   H(+) + D-erythro-1-(imidazol-4-yl)glycerol 3-phosphate(2-) + 5-amino-1-(5-phospho-D-ribosyl)imidazole-4-carboxamide(2-) + L-glutamate ⇌ 5-[(5-phospho-1-deoxy-D-ribulos-1-ylimino)methylamino]-1-(5-phospho-D-ribosyl)imidazole-4-carboxamide + L-glutamine zwitterion  (intracellular)
   Genes: hisF [Bint_2899] or hisH [Bint_0384]

8. N-(5'-Phospho-D-ribosylformimino)-5-amino-1- (5''-phospho-D-ribosyl)-4-imidazolecarboxamide ketol-isomerase (MNXR4439_i), EC 5.3.1.16
   1-(5-phospho-D-ribosyl)-5-[(5-phospho-D-ribosylamino)methylideneamino]imidazole-4-carboxamide(4-) ⇌ 5-[(5-phospho-1-deoxy-D-ribulos-1-ylimino)methylamino]-1-(5-phospho-D-ribosyl)imidazole-4-carboxamide  (intracellular)
   Genes: hisA [Bint_2414]

9. 1-(5-phospho-D-ribosyl)-AMP 1,6-hydrolase (MNXR4424_i), EC 3.5.4.19
   1-(5-phospho-D-ribosyl)-5-[(5-phospho-D-ribosylamino)methylideneamino]imidazole-4-carboxamide(4-) ⇌ 1-(5-phosphoribosyl)-5'-AMP + H2O  (intracellular)
   Genes: hisIE [Bint_2554]

10. L-histidinal:NAD+ oxidoreductase (MNXR59227_i), EC 1.1.1.23
   H2O + L-histidinal + NAD(+) ⇌ 2 H(+) + NADH(2-) + L-histidine zwitterion  (intracellular)
   Genes: hisD [Bint_2346]

11. L-Histidinol:NAD+ oxidoreductase (MNXR58251_i), EC 1.1.1.23
   H(+) + NADH(2-) + L-histidinal ⇌ L-histidinol(1+) + NAD(+)  (intracellular)
   Genes: hisD [Bint_2346]